Pathway: Biosynthesis of unsaturated fatty acids - Rhodocaloribacter litoris
KEGG pathway rlo01040
Organism: Rhodocaloribacter litoris (Prokaryotes > Bacteria > Rhodothermota > Rhodocaloribacter)
Projected from a reference pathway through KEGG orthologs, so not all of it need apply to this organism.
Only part of this genome's gene assignments is listed here.
Class: Metabolism > Lipid metabolism

[Reactions]
Palmitoyl-CoA => Hexadecanoic acid. Palmitoyl-CoA + H2O <=> CoA + Hexadecanoic acid (R01274, EC 3.1.2.2, 3.1.2.-). Catalysed by acyl-CoA thioesterase I: GQ464_015575.
Octadecanoyl-[acyl-carrier protein] => Oleoyl-[acyl-carrier protein]. Octadecanoyl-[acyl-carrier protein] + 2 Reduced ferredoxin + Oxygen + 2 H+ <=> Oleoyl-[acyl-carrier protein] + 2 Oxidized ferredoxin + 2 H2O (R03370, EC 1.14.19.2). Catalysed by acyl-[acyl-carrier protein] desaturase: GQ464_015725.
